Organism: Azotobacter vinelandii DJ. Proteins placed by automatic annotation (unreviewed entries).

Sub-pathway: spermidine from putrescine
Step 1 of 1: spermidine synthase (EC 2.5.1.16). Genes: speE (Avin_23820, C1DHH4)
  S-adenosyl 3-(methylsulfanyl)propylamine + putrescine = S-methyl-5'-thioadenosine + spermidine + H(+) [RHEA:12721]

Pathway: spermidine biosynthesis (amine and polyamine biosynthesis) in Azotobacter vinelandii DJ.
